UDP-alpha-D-glucuronate biosynthesis in Hymenobacter persicinus

Class: Nucleotide-sugar biosynthesis. Proteins placed by automatic annotation (unreviewed entries).

Sub-pathway: UDP-alpha-D-glucuronate from UDP-alpha-D-glucose
Step 1 of 1: UDP-glucose 6-dehydrogenase (EC 1.1.1.22). Genes: EWM57_19160 (A0A4Q5L8I5)
  UDP-alpha-D-glucose + 2 NAD(+) + H2O = UDP-alpha-D-glucuronate + 2 NADH + 3 H(+) [RHEA:23596]
